Acarbose and validamycin biosynthesis - Hoeflea sp. IMCC20628
KEGG pathway hoe00525
Organism: Hoeflea sp. IMCC20628 (Prokaryotes > Bacteria > Alphaproteobacteria > Hoeflea)
The steps and any description are KEGG's general ones. This genome's genes are matched to them by orthology.
Class: Metabolism > Biosynthesis of other secondary metabolites

Reactions
D-Glucose 1-phosphate => dTDP-glucose. dTTP + D-Glucose 1-phosphate <=> Diphosphate + dTDP-glucose (R02328, EC 2.7.7.24). Catalysed by glucose-1-phosphate thymidylyltransferase: IMCC20628_04717.
dTDP-glucose => dTDP-4-oxo-6-deoxy-D-glucose. dTDP-glucose <=> dTDP-4-oxo-6-deoxy-D-glucose + H2O (R06513, EC 4.2.1.46). Catalysed by dTDP-glucose 4,6-dehydratase: IMCC20628_04719.

Compounds on the reference map, across all species
D-Glucose 1-phosphate; dTDP-glucose; dTDP-4-amino-4,6-dideoxy-D-glucose; Acarbose; dTDP-4-oxo-6-deoxy-D-glucose; Validamycin A; 2-epi-5-epi-Valiolone; 2-epi-5-epi-Valiolone 7-phosphate; 5-epi-Valiolone 7-phosphate; 5-epi-Valiolone; 2-Keto-5-epi-valiolone; Valienone; Valienone 7-phosphate; Salbostatin; Cetoniacytone A; Validoxylamine A; alpha-D-Sedoheptulopyranose 7-phosphate; Acarbose 7IV-phosphate; 5-epi-Valiolol 7-phosphate; 1-epi-Valienol 7-phosphate; 1,7-Diphospho-1-epi-valienol; NDP-1-epi-valienol 7-phosphate; dTDP-acarviose-7-phosphate; 1-epi-Valienol 1-phosphate; NDP-1-epi-valienol; Salbostatin 6'-phosphate; Validamine 7-phosphate; Validone 7-phosphate; Validoxylamine A 7'-phosphate; 2-Amino-5-epi-valiolone; 2-Aminovalienone; Cetoniacytone B; Validamycin B; Valienol 1-phosphate; GDP-valienol; Valienol 7-phosphate

Related pathways
Pentose phosphate pathway; Amino sugar and nucleotide sugar metabolism
